Oxidative phosphorylation in Mycobacterium shimoidei

Class: Energy metabolism. Proteins placed by automatic annotation (unreviewed entries).

Member: cytochrome-c oxidase (EC 7.1.1.9). Genes: MSP7336_01342 (A0A375YW70), MSP7336_02054 (A0A375YY29), MSP7336_04313 (A0A375Z4H9), MSP7336_04473 (A0A375Z536)
  4 Fe(II)-[cytochrome c] + O2 + 8 H(+)(in) = 4 Fe(III)-[cytochrome c] + 2 H2O + 4 H(+)(out) [RHEA:11436]
